homogalacturonan biosynthesis

Organism: Tarenaya hassleriana
Source: SpiderflowerCyc enzyme list, placed on PMN pathways by enzyme name (computationally predicted pathway/genome database)

Reaction steps:
1. a homogalacturonan + UDP-α-D-galacturonate => a homogalacturonan + UDP (EC 2.4.1.43; 2.4.1.43-RXN)
   enzyme: UDP-D-galacturonate:1,4-a-poly-D-galacturonate 4-a-D-galacturonosyltransferase, encoded by LOC104812114, LOC104812787, LOC104813410, LOC104813850, LOC104813892, LOC104815829, LOC104815926, LOC104817472, LOC104818827, LOC104819215, LOC104820971, LOC104821008, LOC104822340, LOC104822947, LOC104824736, LOC104801213, LOC104801291, LOC104825522, LOC104801586, LOC104825712, LOC104802002, LOC104802190, LOC104802274, LOC104826256, LOC104802962, LOC104803166, LOC104804629, LOC104804630, LOC104827128, LOC104827147, LOC104804956, LOC104805420, LOC104806306, LOC104806501, LOC104808797, LOC104808857
2. S-adenosyl-L-methionine + a homogalacturonan => methyl-esterified homogalacturonan + S-adenosyl-L-homocysteine + H+ (EC 2.1.1; RXN-2081)
   no enzyme is linked to this step in the database

Genes (36): LOC104812114, LOC104812787, LOC104813410, LOC104813850, LOC104813892, LOC104815829, LOC104815926, LOC104817472, LOC104818827, LOC104819215, LOC104820971, LOC104821008, LOC104822340, LOC104822947, LOC104824736, LOC104801213, LOC104801291, LOC104825522, LOC104801586, LOC104825712, LOC104802002, LOC104802190, LOC104802274, LOC104826256, LOC104802962, LOC104803166, LOC104804629, LOC104804630, LOC104827128, LOC104827147, LOC104804956, LOC104805420, LOC104806306, LOC104806501, LOC104808797, LOC104808857

Identifier: PWY-1061
Synonyms: pectin biosynthesis
Pathway class: Primary Cell Wall; Polysaccharide Biosynthesis
Linked pathways: UDP-α-D-galacturonate -> UDP-α-D-galacturonate biosynthesis II (from D-galacturonate) -> UDP-α-D-galacturonate biosynthesis I (from UDP-D-glucuronate)
Evidence in the reference record: experimental
References: PMID 11554482, 11553763, 10482684, 10805450, 15563616

Summary (from the reference record of this pathway):
Homogalacturonan (HGA) is a linear chain of 1,4-linked a-D-galacturonic acid residues in which some of the carboxyl groups are methyl esterified. HGA accounts for up to 60% of the pectin found in primary cell walls of all plants. To synthesize HGA, UDP-galacturonate is formed from UDP-glucuronate in the cytosol. UDP- galacturonate is then transported into the Golgi by a proposed UDP- galacturonate:UMP antiporter. The galacturonate residue is transferred onto a growing HGA chain. Some of the newly added galacturonate residues are methyl esterifed at the C-6 carboxyl group. Vesicles containing the newly synthesized HGA are targeted to and fuse with the plasmamembrane thereby releasing the HGA into the exocellular space for subsequent incorporation into the wall.
